# Protein biosynthesis > ribosome biogenesis > large ribosomal subunit (LSU) > LSU processome > pre-60S ribosomal subunit nuclear assembly > PES-BOP1-WDR12 (PeBoW) complex

Organism: Oryza sativa ssp. indica
Source: MapMan bin assignment (PLAZA 5.0)

Protein biosynthesis > ribosome biogenesis > large ribosomal subunit (LSU) > LSU processome > pre-60S ribosomal subunit nuclear assembly > PES-BOP1-WDR12 (PeBoW) complex > component PES (1):
OsR498G0306870300.01

Protein biosynthesis > ribosome biogenesis > large ribosomal subunit (LSU) > LSU processome > pre-60S ribosomal subunit nuclear assembly > PES-BOP1-WDR12 (PeBoW) complex > component BOP1 (1):
OsR498G0714155200.01

Protein biosynthesis > ribosome biogenesis > large ribosomal subunit (LSU) > LSU processome > pre-60S ribosomal subunit nuclear assembly > PES-BOP1-WDR12 (PeBoW) complex > component WDR12 (1):
OsR498G0714706600.01

Identifier: 17.1.2.2.1.10
Parent bin: Protein biosynthesis > ribosome biogenesis > large ribosomal subunit (LSU) > LSU processome > pre-60S ribosomal subunit nuclear assembly
Child terms with annotated genes: Protein biosynthesis > ribosome biogenesis > large ribosomal subunit (LSU) > LSU processome > pre-60S ribosomal subunit nuclear assembly > PES-BOP1-WDR12 (PeBoW) complex > component PES (1); Protein biosynthesis > ribosome biogenesis > large ribosomal subunit (LSU) > LSU processome > pre-60S ribosomal subunit nuclear assembly > PES-BOP1-WDR12 (PeBoW) complex > component BOP1 (1); Protein biosynthesis > ribosome biogenesis > large ribosomal subunit (LSU) > LSU processome > pre-60S ribosomal subunit nuclear assembly > PES-BOP1-WDR12 (PeBoW) complex > component WDR12 (1)
